Pyridoxal phosphate biosynthesis in Candidatus Nanohalobium constans

Genome GCF_009617975.1 (Other_Archaea); 1 of 8 orthologous groups present.

- PdxB, 4-phosphoerythronate dehydrogenase (COG1052; EC 1.1.1.290): LC1Nh_RS02595 (WP_153550154.1, 328 aa)
  4-phospho-D-erythronate + NAD(+) = (R)-3-hydroxy-2-oxo-4-phosphooxybutanoate + NADH + H(+)
Not found in this genome: dxs (COG1154), pdxA (COG1995), pdxJ (COG0854), pdxK (COG2240), pdxH (COG0259), SNZ1 (COG0214), SNZ2 (COG0311)
